Pathway: Inflammatory bowel disease - Dasypus novemcinctus (nine-banded armadillo)
KEGG pathway dnm05321
Organism: Dasypus novemcinctus (nine-banded armadillo) (Eukaryotes > Animals > Mammals > other Eutheria)
Projected from a reference pathway through KEGG orthologs, so not all of it need apply to this organism.
Class: Human Diseases > Immune disease

[Interactions and regulation (reference wiring, genes placed by orthology)]
TLR5 activates NFKB1/RELA.
NFKB1/RELA induces expression of TNF.
TLR2 activates NFKB1/RELA.
TLR4 activates NFKB1/RELA.
IFNG activates IFNGR1/IFNGR2.
IFNGR1/IFNGR2 activates STAT1.
IL18 activates IL18R1/IL18RAP.
IL18R1/IL18RAP indirectly activates JUN and NFKB1/RELA.
JUN induces expression of IFNG.
NFKB1/RELA induces expression of IFNG.
NFKB1/RELA induces expression of IL12A/IL12B.
IL12A/IL12B activates IL12RB2 and IL12RB1.
IL12RB1 activates STAT4.
IL12RB1 indirectly induces expression of IL18R1/IL18RAP.
STAT4 induces expression of IL2.
IL12RB2 activates STAT4.
IL12RB2 indirectly induces expression of IL18R1/IL18RAP.
TGFB1/TGFB2/TGFB3 indirectly activates SMAD2/SMAD3.
IL6/101429481 [IL6] indirectly activates STAT3.
STAT3 induces expression of IL21.
IL21 activates IL21R.
IL21R activates STAT3.
STAT3 indirectly activates IL23R.
IL23R activates STAT3.
STAT3 induces expression of RORC and RORA.
RORA induces expression of IL17A/IL17F and IL22.
RORC induces expression of IL17A/IL17F and IL22.
FOXP3 inhibits RORC.
IL23A activates IL23R and IL12RB1.
IL12RB1 activates STAT3.
IL4 activates IL4R and IL2RG.
IL2RG activates STAT6.
STAT6 induces expression of GATA3 and IL10.
GATA3 indirectly induces expression of IL4.
GATA3 induces expression of IL5.
GATA3 indirectly inhibits IFNG.
IL4R activates STAT6.
MAF induces expression of IL4.
NFATC1 induces expression of IL4.
TGFB1/TGFB2/TGFB3 indirectly activates FOXP3.

[Genes]
NFKB1 (101437556): LOW QUALITY PROTEIN: nuclear factor NF-kappa-B p105 subunit [K02580]
TNF (101420445): tumor necrosis factor [K03156]
IL1A (101441434): interleukin-1 alpha isoform X1 [K04383]
NFATC1 (101427882): LOW QUALITY PROTEIN: nuclear factor of activated T-cells, cytoplasmic 1 [K04446]
JUN (101412001): transcription factor AP-1 [K04448]
SMAD2 (101429090): mothers against decapentaplegic homolog 2 [K04500]
IL1B (101445167): interleukin-1 beta [K04519]
IFNG (101422877): interferon gamma [K04687]
STAT3 (101444225): signal transducer and activator of transcription 3 isoform X1 [K04692]
RELA (101417885): transcription factor p65 [K04735]
IL12RB1 (101432301): interleukin-12 receptor subunit beta-1 [K05063]
IL12RB2 (101417500): interleukin-12 receptor subunit beta-2 [K05064]
IL23R (101417062): interleukin-23 receptor [K05065]
IL2RG (101437298): cytokine receptor common subunit gamma isoform X1 [K05070]
IL4R (101433800): interleukin-4 receptor subunit alpha [K05071]
IL21R (101427503): interleukin-21 receptor [K05075]
IFNGR1 (101416634): interferon gamma receptor 1 [K05132]
IFNGR2 (101425494): interferon gamma receptor 2 [K05133]
IL18R1 (101424022): interleukin-18 receptor 1 [K05173]
IL18RAP (101423597): LOW QUALITY PROTEIN: interleukin-18 receptor accessory protein [K05174]
101429481: interleukin 6 [K05405]
IL6 (101443963): interleukin-6 [K05405]
IL12A (101425226): LOW QUALITY PROTEIN: interleukin-12 subunit alpha [K05406]
IL12B (101432053): interleukin-12 subunit beta [K05425]
IL23A (101423062): LOW QUALITY PROTEIN: interleukin-23 subunit alpha [K05426]
IL5 (101444845): interleukin-5 [K05428]
IL2 (101413757): interleukin-2 precursor [K05429]
IL4 (101420628): interleukin-4 [K05430]
IL21 (101412897): interleukin-21 [K05434]
IL10 (101417379): interleukin-10 precursor [K05443]
IL22 (101421986): interleukin-22 [K05445]
IL18 (101427328): interleukin-18 [K05482]
IL17A (101423034): interleukin-17A [K05489]
IL17F (101419515): interleukin-17F [K05494]
101415145: MHC class II antigen [K06752]
101415573: MHC class II antigen [K06752]
101417015: MHC class II antigen [K06752]
101417743: MHC class II antigen [K06752]
101421271: MHC class II antigen [K06752]
101421706: MHC class II antigen [K06752]
101433781: MHC class II antigen [K06752]
101435501: MHC class II antigen [K06752]
101435917: MHC class II antigen [K06752]
101436345: MHC class II antigen [K06752]
101437028: MHC class II antigen [K06752]
101437751: MHC class II antigen [K06752]
101438478: MHC class II antigen [K06752]
101440773: MHC class II antigen [K06752]
101443412: MHC class II antigen [K06752]
RORA (101447163): nuclear receptor ROR-alpha isoform X2 [K08532]
RORC (101438223): nuclear receptor ROR-gamma isoform X1 [K08534]
MAF (101430372): transcription factor Maf [K09035]
TLR2 (101421345): toll-like receptor 2 [K10159]
TLR4 (101436464): toll-like receptor 4 [K10160]
FOXP3 (101446573): forkhead box protein P3 [K10163]
NOD2 (101444788): nucleotide-binding oligomerization domain-containing protein 2 isoform X1 [K10165]
TLR5 (101428112): LOW QUALITY PROTEIN: toll-like receptor 5 [K10168]
STAT1 (101436399): signal transducer and activator of transcription 1-alpha/beta [K11220]
STAT4 (101435559): LOW QUALITY PROTEIN: signal transducer and activator of transcription 4 [K11222]
STAT6 (101445221): signal transducer and activator of transcription 6 [K11225]
TGFB1 (101437737): transforming growth factor beta-1 [K13375]
TGFB2 (101444912): transforming growth factor beta-2 isoform X1 [K13376]
TGFB3 (101434549): transforming growth factor beta-3 [K13377]
GATA3 (101422753): trans-acting T-cell-specific transcription factor GATA-3 isoform X1 [K17895]
SMAD3 (101447050): mothers against decapentaplegic homolog 3 isoform X2 [K23605]
